MapMan bin: Protein homeostasis > proteolysis
Species: Marchantia polymorpha
Database: MapMan bin assignment (PLAZA 5.0)
Identifier: 19.4
Parent bin: Protein homeostasis
Child terms with annotated genes: Protein homeostasis > proteolysis > cysteine-type peptidase activities (20); Protein homeostasis > proteolysis > serine-type peptidase activities (66); Protein homeostasis > proteolysis > aspartic-type peptidase activities (44); Protein homeostasis > proteolysis > threonine-type peptidase activities (1); Protein homeostasis > proteolysis > metallopeptidase activities (34); Protein homeostasis > proteolysis > protease inhibitor activities (12)

Protein homeostasis > proteolysis > cysteine-type peptidase activities (20):
Mapoly0011s0028, Mapoly0015s0018, Mapoly0015s0188, Mapoly0026s0090, Mapoly0026s0110, Mapoly0029s0062, Mapoly0029s0102, Mapoly0032s0066, Mapoly0045s0032, Mapoly0051s0047, Mapoly0058s0002, Mapoly0065s0002, Mapoly0071s0064, Mapoly0083s0026, Mapoly0117s0049, Mapoly0118s0005, Mapoly0122s0009, Mapoly0135s0002, Mapoly0148s0031, Mapoly0161s0004

Protein homeostasis > proteolysis > serine-type peptidase activities (66):
Mapoly0001s0023, Mapoly0001s0471, Mapoly0001s0530, Mapoly0002s0277, Mapoly0002s0296, Mapoly0002s0303, Mapoly0003s0018, Mapoly0003s0078, Mapoly0003s0272, Mapoly0003s0306, Mapoly0005s0061, Mapoly0006s0256, Mapoly0007s0251, Mapoly0008s0093, Mapoly0009s0117, Mapoly0013s0084, Mapoly0019s0016, Mapoly0021s0045, Mapoly0022s0048, Mapoly0023s0107, Mapoly0024s0090, Mapoly0032s0164, Mapoly0037s0132, Mapoly0040s0090, Mapoly0041s0035,
Mapoly0045s0140, Mapoly0045s0148, Mapoly0047s0075, Mapoly0047s0084, Mapoly0049s0016, Mapoly0053s0099, Mapoly0055s0016, Mapoly0055s0124, Mapoly0060s0111, Mapoly0061s0084, Mapoly0066s0031, Mapoly0066s0088, Mapoly0068s0048, Mapoly0069s0029, Mapoly0070s0014, Mapoly0074s0079, Mapoly0076s0091, Mapoly0085s0045, Mapoly0086s0048, Mapoly0087s0023, Mapoly0091s0025, Mapoly0093s0033, Mapoly0097s0088, Mapoly0098s0026, Mapoly0109s0030,
Mapoly0113s0004, Mapoly0120s0058, Mapoly0123s0028, Mapoly0135s0003, Mapoly0136s0006, Mapoly0136s0028, Mapoly0144s0004, Mapoly0155s0018, Mapoly0165s0020, Mapoly0168s0005, Mapoly0170s0029, Mapoly0213s0011, Mapoly0229s0009, Mapoly0336s0001, Mapoly0888s0001, MapolyY_B0048

Protein homeostasis > proteolysis > aspartic-type peptidase activities (44):
Mapoly0003s0250, Mapoly0005s0101, Mapoly0007s0285, Mapoly0014s0171, Mapoly0022s0024, Mapoly0022s0070, Mapoly0022s0071, Mapoly0022s0073, Mapoly0022s0075, Mapoly0022s0078, Mapoly0022s0178, Mapoly0024s0057, Mapoly0025s0006, Mapoly0040s0125, Mapoly0050s0081, Mapoly0060s0097, Mapoly0060s0098, Mapoly0082s0091, Mapoly0084s0065, Mapoly0084s0066, Mapoly0086s0011, Mapoly0090s0082, Mapoly0097s0046, Mapoly0100s0045, Mapoly0108s0063,
Mapoly0140s0036, Mapoly0140s0037, Mapoly0143s0038, Mapoly0143s0039, Mapoly0159s0023, Mapoly0169s0021, Mapoly0177s0021, Mapoly0185s0023, Mapoly0185s0028, Mapoly0185s0030, Mapoly0185s0031, Mapoly0185s0032, Mapoly0252s0003, Mapoly0271s0001, Mapoly0294s0002, Mapoly0316s0001, Mapoly0316s0004, Mapoly2048s0001, Mapoly2280s0001

Protein homeostasis > proteolysis > threonine-type peptidase activities (1):
- Mapoly0026s0074

Protein homeostasis > proteolysis > metallopeptidase activities (34):
Mapoly0009s0208, Mapoly0021s0007, Mapoly0030s0021, Mapoly0059s0084, Mapoly0031s0044, Mapoly0013s0165, Mapoly0045s0063, Mapoly0137s0031, Mapoly0001s0355, Mapoly0056s0031, Mapoly0080s0066, Mapoly0102s0019, Mapoly0042s0035, Mapoly0061s0015, Mapoly0006s0257, Mapoly0007s0115, Mapoly0174s0005, Mapoly0007s0192, Mapoly0001s0346, Mapoly0001s0318, Mapoly0029s0118, Mapoly0033s0112, Mapoly1163s0001, Mapoly0001s0567, Mapoly0151s0045,
Mapoly0007s0135, Mapoly0009s0058, Mapoly0040s0040, Mapoly0169s0024, Mapoly0096s0032, Mapoly0105s0038, Mapoly0009s0031, Mapoly0002s0201, Mapoly0015s0138

Protein homeostasis > proteolysis > protease inhibitor activities (12):
Mapoly0008s0045, Mapoly0008s0001, Mapoly0085s0017, Mapoly0003s0166, Mapoly0016s0077, Mapoly0103s0049, Mapoly0029s0148, Mapoly0016s0076, Mapoly0008s0258, Mapoly0448s0001, Mapoly0145s0027, Mapoly0023s0004
